Organism: Echeneis naucrates. Proteins placed by automatic annotation (unreviewed entries).

Other members. Genes: LOC115046026 (A0A665TJZ5), uba3 (A0A665U739), nae1 (A0A665XAP0)

Pathway: protein neddylation (protein modification) in Echeneis naucrates.
